Glycosylphosphatidylinositol (GPI)-anchor biosynthesis in Lachancea fermentati
Subsystem of ecModel_batch (Yeast-Species-GEMs, ec_Lachancea_fermentati_GEM), a genome-scale metabolic model of Lachancea fermentati. It holds 12 reactions and 8 genes.

1. GPI-anchor assembly, step 2, EC 3.5.1.89
   6-(N-acetyl-alpha-D-glucosaminyl)-1-phosphatidyl-1D-myo-inositol + H2O => 6-(alpha-D-glucosaminyl)-1-phosphatidyl-1D-myo-inositol + acetate + H+  (endoplasmic reticulum)
   Genes: GPI12

2. GPI-anchor assembly, step 2 (reversible), EC 3.5.1.89
   6-(alpha-D-glucosaminyl)-1-phosphatidyl-1D-myo-inositol + acetate + H+ => 6-(N-acetyl-alpha-D-glucosaminyl)-1-phosphatidyl-1D-myo-inositol + H2O  (endoplasmic reticulum)
   Genes: GPI12

3. acylation of GPI inositol at 2 position, GPI-anchor assembly, step 3 (No1)
   6-(alpha-D-glucosaminyl)-1-phosphatidyl-1D-myo-inositol [endoplasmic reticulum] + palmitoyl-CoA [endoplasmic reticulum] + 0.0017361 prot_A0A1G4MAL4 [cytoplasm] => 6-(alpha-D-glucosaminyl)-O-acyl-1-phosphatidyl-1D-myo-inositol [endoplasmic reticulum] + CoA [endoplasmic reticulum]
   Genes: GWT1

4. GPI-anchor assembly, step 5 (No1)
   6-(alpha-D-glucosaminyl)-O-acyl-1-phosphatidyl-1D-myo-inositol [endoplasmic reticulum] + dolichyl D-mannosyl phosphate [endoplasmic reticulum] + 5.848e-07 prot_A0A1G4M709 [cytoplasm] + 5.848e-07 prot_A0A1G4MGR0 [cytoplasm] => 6-O-[alpha-D-mannosyl-(1->4)-alpha-D-glucosaminyl]-O-acyl-1-phosphatidyl-1D-myo-inositol [endoplasmic reticulum] + dolichyl phosphate [endoplasmic reticulum]
   Genes: PBN1 and GPI14

5. GPI-anchor assembly, step 6, EC 2.-.-.-
   6-O-[alpha-D-mannosyl-(1->4)-alpha-D-glucosaminyl]-O-acyl-1-phosphatidyl-1D-myo-inositol + phosphatidylethanolamine backbone => 6-O-{2-O-[(2-aminoethyl)phosphoryl]-alpha-D-mannosyl-(1->4)-alpha-D-glucosaminyl}-O-acyl-1-phosphatidyl-1D-myo-inositol  (endoplasmic reticulum)
   Genes: MCD4

6. GPI-anchor assembly, step 6 (reversible), EC 2.-.-.-
   6-O-{2-O-[(2-aminoethyl)phosphoryl]-alpha-D-mannosyl-(1->4)-alpha-D-glucosaminyl}-O-acyl-1-phosphatidyl-1D-myo-inositol => 6-O-[alpha-D-mannosyl-(1->4)-alpha-D-glucosaminyl]-O-acyl-1-phosphatidyl-1D-myo-inositol + phosphatidylethanolamine backbone  (endoplasmic reticulum)
   Genes: MCD4

7. GPI-anchor assembly, step 5 (reversible) (No1)
   6-O-[alpha-D-mannosyl-(1->4)-alpha-D-glucosaminyl]-O-acyl-1-phosphatidyl-1D-myo-inositol [endoplasmic reticulum] + dolichyl phosphate [endoplasmic reticulum] + 5.848e-07 prot_A0A1G4M709 [cytoplasm] + 5.848e-07 prot_A0A1G4MGR0 [cytoplasm] => 6-(alpha-D-glucosaminyl)-O-acyl-1-phosphatidyl-1D-myo-inositol [endoplasmic reticulum] + dolichyl D-mannosyl phosphate [endoplasmic reticulum]
   Genes: PBN1 and GPI14

8. acylation of GPI inositol at 2 position, GPI-anchor assembly, step 3 (reversible) (No1)
   6-(alpha-D-glucosaminyl)-O-acyl-1-phosphatidyl-1D-myo-inositol [endoplasmic reticulum] + CoA [endoplasmic reticulum] + 5.3112e-05 prot_A0A1G4MAL4 [cytoplasm] => 6-(alpha-D-glucosaminyl)-1-phosphatidyl-1D-myo-inositol [endoplasmic reticulum] + palmitoyl-CoA [endoplasmic reticulum]
   Genes: GWT1

9. GPI-anchor assembly, step 8 (No1)
   6-O-{alpha-D-mannosyl-(1->6)-2-O-[(2-aminoethyl)phosphoryl]-alpha-D-mannosyl-(1->4)-alpha-D-glucosaminyl}-O-acyl-1-phosphatidyl-1D-myo-inositol [endoplasmic reticulum] + dolichyl D-mannosyl phosphate [endoplasmic reticulum] + 5.848e-07 prot_A0A1G4MDE0 [cytoplasm] => 6-O-{alpha-D-mannosyl-(1->2)-alpha-D-mannosyl-(1->6)-2-O-[(2-aminoethyl)phosphoryl]-alpha-D-mannosyl-(1->4)-alpha-D-glucosaminyl}-O-acyl-1-phosphatidyl-1D-myo-inositol [endoplasmic reticulum]
   Genes: GPI10

10. GPI-anchor assembly, step 9, EC 2.-.-.-
   6-O-{alpha-D-mannosyl-(1->2)-alpha-D-mannosyl-(1->6)-2-O-[(2-aminoethyl)phosphoryl]-alpha-D-mannosyl-(1->4)-alpha-D-glucosaminyl}-O-acyl-1-phosphatidyl-1D-myo-inositol + phosphatidylethanolamine backbone => 6-[6-(2-aminoethylphosphoryl)-alpha-mannosyl-(1->6)-2-(2-aminoethylphosphoryl)-alpha-mannosyl-(1->6)-alpha-2-(2-aminoethylphosphoryl)mannosyl-(1->4)-alpha-glucosaminyl]-O-acyl-1-phosphatidyl-1D-myo-inositol + diglyceride backbone  (endoplasmic reticulum)
   Genes: GPI11 or GPI13

11. GPI-anchor assembly, step 9 (reversible), EC 2.-.-.-
   6-[6-(2-aminoethylphosphoryl)-alpha-mannosyl-(1->6)-2-(2-aminoethylphosphoryl)-alpha-mannosyl-(1->6)-alpha-2-(2-aminoethylphosphoryl)mannosyl-(1->4)-alpha-glucosaminyl]-O-acyl-1-phosphatidyl-1D-myo-inositol + diglyceride backbone => 6-O-{alpha-D-mannosyl-(1->2)-alpha-D-mannosyl-(1->6)-2-O-[(2-aminoethyl)phosphoryl]-alpha-D-mannosyl-(1->4)-alpha-D-glucosaminyl}-O-acyl-1-phosphatidyl-1D-myo-inositol + phosphatidylethanolamine backbone  (endoplasmic reticulum)
   Genes: GPI11 or GPI13

12. GPI-anchor assembly, step 8 (reversible) (No1)
   6-O-{alpha-D-mannosyl-(1->2)-alpha-D-mannosyl-(1->6)-2-O-[(2-aminoethyl)phosphoryl]-alpha-D-mannosyl-(1->4)-alpha-D-glucosaminyl}-O-acyl-1-phosphatidyl-1D-myo-inositol [endoplasmic reticulum] + 5.848e-07 prot_A0A1G4MDE0 [cytoplasm] => 6-O-{alpha-D-mannosyl-(1->6)-2-O-[(2-aminoethyl)phosphoryl]-alpha-D-mannosyl-(1->4)-alpha-D-glucosaminyl}-O-acyl-1-phosphatidyl-1D-myo-inositol [endoplasmic reticulum] + dolichyl D-mannosyl phosphate [endoplasmic reticulum]
   Genes: GPI10

Genes: GPI12, MCD4, GPI11, GPI13, GWT1, PBN1, GPI14, GPI10